Cell wall biosynthesis in Haemophilus pittmaniae NCTC13334
Subsystem of AGORA2 Haemophilus pittmaniae NCTC13334, a genome-scale metabolic model of Haemophilus pittmaniae NCTC13334, version 2.01. It holds 35 reactions and 19 genes.
Reactions are grouped by the subsystem they have in other AGORA2 strains.

reaction | equation | compartment | EC | gene rule | PMID
G1PACT: glucosamine-1-phosphate N-acetyltransferase | Acetyl-CoA + D-Glucosamine 1-phosphate → N-Acetyl-D-glucosamine 1-phosphate + Coenzyme A + proton | cytoplasm | 2.3.1.157 | CKV74_RS00960 and CKV74_RS00960 | -
GLNSP1: glutamine synthetase (uaaAgld) | ATP + Ammonium + Undecaprenyl-diphospho-N-acetylmuramoyl-(N-acetylglucosamine)-L-alanyl-D-glutamyl-L-lysyl-D-alanyl-D-alanine → ADP + proton + hydrogenphosphate + Undecaprenyl-diphospho-N-acetylmuramoyl-(N-acetylglucosamine)-L-alanyl-D-glutaminyl-L-lysyl-D-alanyl-D-alanine | cytoplasm | 6.3.1.2 | CKV74_RS00965 | -
HDG3PACT: Hexadecanoyl(palmitoyl)-glycerol-3-phosphate O-acyltransferase | Glycerol 3-phosphate + fa6coa,Iso-C16:0 CoA Isohexadecanoyl-CoA ⇌ 1-hexadecanoyl-sn-glycerol 3-phosphate + Coenzyme A | cytoplasm | - | CKV74_RS10040 or (CKV74_RS04205 and CKV74_RS01090) | -
PGAMT: phosphoglucosamine mutase | D-Glucosamine 1-phosphate ⇌ D-Glucosamine 6-phosphate | cytoplasm | 5.4.2.10 | CKV74_RS08610 or CKV74_RS04365 | -
SGAT: Stearoyl-glycerol-3-phosphate O-acyltransferase | Glycerol 3-phosphate + Stearoyl-CoA (n-C18:0CoA) → 1-octadecanoyl-sn-glycerol 3-phosphate + Coenzyme A | cytoplasm | - | CKV74_RS10040 or (CKV74_RS01090 and CKV74_RS04205) | -
TDG3PACT: Tetradecanoyl-CoA(myristoyl)-glycerol-3-phosphate O-acyltransferase | Glycerol 3-phosphate + Tetradecanoyl-CoA (n-C14:0CoA) ⇌ 1-tetradecanoyl-sn-glycerol 3-phosphate + Coenzyme A | cytoplasm | - | CKV74_RS10040 or (CKV74_RS01090 and CKV74_RS04205) | -
TDPDRE: DTDP-4-Dehydrorhamnose 3, 5-Epimerase | dTDP-4-dehydro-6-deoxy-alpha-D-glucose(2-) → dTDP-4-dehydro-6-deoxy-L-mannose(2-) | cytoplasm | 5.1.3.13 | - | -
TECA5S140: myristoyl-lipoteichoic acid synthesis (n=24), linked, N-acetylglucosamine substituted | Myristoyllipoteichoic acid (n=24), linked, unsubstituted + 24 UDP-N-acetyl-alpha-D-glucosamine(2-) ⇌ 24 proton + Myristoyllipoteichoic acid (n=24), linked, N-acetyl-D-glucosamine + 24 UDP | cytoplasm | 2.7.8.- | CKV74_RS07215 | -
TECA5S160: palmitoyl-lipoteichoic acid synthesis (n=24), linked, N-acetylglucosamine substituted | Palmitoyllipoteichoic acid (n=24), linked, unsubstituted + 24 UDP-N-acetyl-alpha-D-glucosamine(2-) ⇌ 24 proton + Palmitoyllipoteichoic acid (n=24), linked, N-acetyl-D-glucosamine + 24 UDP | cytoplasm | 2.7.8.- | CKV74_RS07215 | -
TECA5S180: stearoyl-lipoteichoic acid synthesis (n=24), linked, N-acetylglucosamine substituted | Stearoyllipoteichoic acid (n=24), linked, unsubstituted + 24 UDP-N-acetyl-alpha-D-glucosamine(2-) ⇌ 24 proton + Stearoyllipoteichoic acid (n=24), linked, N-acetyl-D-glucosamine + 24 UDP | cytoplasm | 2.7.8.- | CKV74_RS07215 | -
TECA5SAI15: anteisopentadecanoyl-lipoteichoic acid synthesis (n=24), linked, N-acetylglucosamine substituted | Anteisopentadecanoyllipoteichoic acid (n=24), linked, unsubstituted + 24 UDP-N-acetyl-alpha-D-glucosamine(2-) ⇌ Anteisopentadecanoyllipoteichoic acid (n=24), linked, N-acetyl-D-glucosamine + 24 proton + 24 UDP | cytoplasm | 2.7.8.- | CKV74_RS07215 | -
TECA5SAI17: anteisoheptadecanoyl-lipoteichoic acid synthesis (n=24), linked, N-acetylglucosamine substituted | Anteisoheptadecanoyllipoteichoic acid (n=24), linked, unsubstituted + 24 UDP-N-acetyl-alpha-D-glucosamine(2-) ⇌ Anteisoheptadecanoyllipoteichoic acid (n=24), linked, N-acetyl-D-glucosamine + 24 proton + 24 UDP | cytoplasm | 2.7.8.- | CKV74_RS07215 | -
TECA5SI14: isotetradecanoyl-lipoteichoic acid synthesis (n=24), linked, N-acetylglucosamine substituted | Isotetradecanoyllipoteichoic acid (n=24), linked, unsubstituted + 24 UDP-N-acetyl-alpha-D-glucosamine(2-) ⇌ 24 proton + Isotetradecanoyllipoteichoic acid (n=24), linked, N-acetyl-D-glucosamine + 24 UDP | cytoplasm | 2.7.8.- | CKV74_RS07215 | -
TECA5SI15: isopentadecanoyl-lipoteichoic acid synthesis (n=24), linked, N-acetylglucosamine substituted | Isopentadecanoyllipoteichoic acid (n=24), linked, unsubstituted + 24 UDP-N-acetyl-alpha-D-glucosamine(2-) ⇌ 24 proton + Isopentadecanoyllipoteichoic acid (n=24), linked, N-acetyl-D-glucosamine + 24 UDP | cytoplasm | 2.7.8.- | CKV74_RS07215 | -
TECA5SI16: isohexadecanoyl-lipoteichoic acid synthesis (n=24), linked, N-acetylglucosamine substituted | Isohexadecanoyllipoteichoic acid (n=24), linked, unsubstituted + 24 UDP-N-acetyl-alpha-D-glucosamine(2-) ⇌ 24 proton + Isohexadecanoyllipoteichoic acid (n=24), linked, N-acetyl-D-glucosamine + 24 UDP | cytoplasm | 2.7.8.- | CKV74_RS07215 | -
TECA5SI17: isoheptadecanoyl-lipoteichoic acid synthesis (n=24), linked, N-acetylglucosamine substituted | Isoheptadecanoyllipoteichoic acid (n=24), linked, unsubstituted + 24 UDP-N-acetyl-alpha-D-glucosamine(2-) ⇌ 24 proton + Isoheptadecanoyllipoteichoic acid (n=24), linked, N-acetyl-D-glucosamine + 24 UDP | cytoplasm | 2.7.8.- | CKV74_RS07215 | -
TECAAE: Teichoic acid D-alanine substituted export | Peptidoglycan polymer (n-1 subunits) + Prenol-45n teichoic acid-alanine substituted ⇌ glycerol teichoic acid (n=45), linked, D-ala substituted + Undecaprenyl phosphate | cytoplasm | - | unknown gene and CKV74_RS04905 | -
ACGAMT: UDP-N-acetylglucosamine:undecaprenylphosphate N-acetylglucosamine -1-phosphate transferase | UDP-N-acetyl-alpha-D-glucosamine(2-) + Undecaprenyl phosphate → UMP + Undecaprenyl diphospho N-acetyl-glucosamine | cytoplasm | 2.7.8.33 | CKV74_RS07215 | -
PAPPT2: phospho-N-acetylmuramoyl-pentapeptide-transferase (gamma-glutamate) | UDP-N-acetylmuramoyl-L-alanyl-gamma-D-glutamyl-L-lysyl-D-alanyl-D-alanine + Undecaprenyl phosphate → Undecaprenyl-diphospho-N-acetylmuramoyl-L-alanyl-gamma-D-glutamyl-L-lysyl-D-alanyl-D-alanine + UMP | cytoplasm | 2.7.8.13 | CKV74_RS05925 | -
UAGPT2: UDP-N-acetylglucosamine-N-acetylmuramyl-(pentapeptide)pyrophosphoryl-undecaprenol N-acetylglucosamine transferase | Undecaprenyl-diphospho-N-acetylmuramoyl-L-alanyl-gamma-D-glutamyl-L-lysyl-D-alanyl-D-alanine + UDP-N-acetyl-alpha-D-glucosamine(2-) → proton + Undecaprenyl-diphospho-N-acetylmuramoyl-(N-acetylglucosamine)-L-alanyl-gamma-D-glutamyl-L-lysyl-D-alanyl-D-alanine + UDP | cytoplasm | 2.4.1.227 | CKV74_RS05940 | -
GLNSP2: glutamine synthetase (uaaGgla) | ATP + Ammonium + Undecaprenyl-diphospho-N-acetylmuramoyl-(N-acetylglucosamine)-L-alanyl-gamma-D-glutamyl-L-lysyl-D-alanyl-D-alanine → ADP + proton + hydrogenphosphate + Undecaprenyl-diphospho-N-acetylmuramoyl-(N-acetylglucosamine)-L-alanyl-D-isoglutaminyl-L-lysyl-D-alanyl-D-alanine | cytoplasm | 6.3.1.2 | CKV74_RS00965 | -
PAPPT3: phospho-N-acetylmuramoyl-pentapeptide-transferase (meso-2,6-diaminopimelate) | Undecaprenyl phosphate + UDP-N-acetylmuramoyl-L-alanyl-D-glutamyl-meso-2,6-diaminopimeloyl-D-alanyl-D-alanine → Undecaprenyl-diphospho-N-acetylmuramoyl-L-alanyl-D-glutamyl-meso-2,6-diaminopimeloyl-D-alanyl-D-alanine + UMP | cytoplasm | 2.7.8.13 | CKV74_RS05925 | -
UAGPT3: UDP-N-acetylglucosamine-N-acetylmuramyl-(pentapeptide)pyrophosphoryl-undecaprenol N-acetylglucosamine transferase | UDP-N-acetyl-alpha-D-glucosamine(2-) + Undecaprenyl-diphospho-N-acetylmuramoyl-L-alanyl-D-glutamyl-meso-2,6-diaminopimeloyl-D-alanyl-D-alanine → proton + Undecaprenyl-diphospho-N-acetylmuramoyl-(N-acetylglucosamine)-L-ala-D-glu-meso-2,6-diaminopimeloyl-D-ala-D-ala + UDP | cytoplasm | 2.4.1.227 | CKV74_RS05940 | -
GLNSP3: glutamine synthetase (uaagmda) | ATP + Ammonium + Undecaprenyl-diphospho-N-acetylmuramoyl-(N-acetylglucosamine)-L-ala-D-glu-meso-2,6-diaminopimeloyl-D-ala-D-ala → ADP + proton + hydrogenphosphate + Undecaprenyl-diphospho-N-acetylmuramoyl-(N-acetylglucosamine)-L-alanyl-D-glutaminyl-meso-2,6-diaminopimeloyl-D-alanyl-D-alanine | cytoplasm | 6.3.1.2 | CKV74_RS00965 | -
PEPGLY: Peptidoglycan subunit synthesis | Peptidoglycan polymer (n-1 subunits) + proton + Undecaprenyl-diphospho-N-acetylmuramoyl-(N-acetylglucosamine)-L-ala-D-glu-meso-2,6-diaminopimeloyl-D-ala-D-ala → Peptidoglycan polymer (n subunits) + Carbon dioxide + Undecaprenyl diphosphate | cytoplasm | - | CKV74_RS07185 or CKV74_RS03475 | -
UDCPDP: undecaprenyl-diphosphatase | Water + Undecaprenyl diphosphate → proton + hydrogenphosphate + Undecaprenyl phosphate | cytoplasm | 3.6.1.27 | - | -
TECAGE: Teichoic acid glucose substituted export | Peptidoglycan polymer (n-1 subunits) + Prenol-45n teichoic acid-glucose substituted ⇌ glycerol teichoic acid (n=45), linked, glucose substituted + Undecaprenyl phosphate | cytoplasm | - | unknown gene and CKV74_RS04905 | -
TECAUE: Teichoic acid unsubstituted export | Peptidoglycan polymer (n-1 subunits) + Prenol-45n teichoic acid ⇌ glycerol teichoic acid (n=45), linked, unsubstituted + Undecaprenyl phosphate | cytoplasm | - | CKV74_RS04905 and unknown gene | -
UAPGR: UDP-N-acetylenolpyruvoylglucosamine reductase | proton + Nicotinamide adenine dinucleotide phosphate - reduced + UDP-N-acetyl-3-O-(1-carboxyvinyl)-D-glucosamine → Nicotinamide adenine dinucleotide phosphate + UDP-N-acetylmuramate | cytoplasm | 1.1.1.158 | CKV74_RS01120 | -
UAMAS: UDP-N-acetylmuramoyl-L-alanine synthetase | L-alanine + ATP + UDP-N-acetylmuramate → ADP + proton + hydrogenphosphate + UDP-N-acetylmuramoyl-L-alanine | cytoplasm | 6.3.2.8 | CKV74_RS05945 | -
UAMAGS: UDP-N-acetylmuramoyl-L-alanyl-D-glutamate synthetase | ATP + D-Glutamate + UDP-N-acetylmuramoyl-L-alanine → ADP + proton + hydrogenphosphate + UDP-N-acetylmuramoyl-L-alanyl-D-glutamate | cytoplasm | 6.3.2.9 | CKV74_RS05930 | -
UAAGDS: UDP-N-acetylmuramoyl-L-alanyl-D-glutamyl-meso-2,6-diaminopimelate synthetase | meso-2,6-Diaminoheptanedioate + ATP + UDP-N-acetylmuramoyl-L-alanyl-D-glutamate → ADP + proton + hydrogenphosphate + UDP-N-acetylmuramoyl-L-alanyl-D-gamma-glutamyl-meso-2,6-diaminopimelate | cytoplasm | 6.3.2.13 | CKV74_RS05915 | -
UGMDDS: UDP-N-acetylmuramoyl-L-alanyl-D-glutamyl-meso-2,6-diaminopimeloyl-D-alanyl-D-alanine synthetase | D-Alanyl-D-alanine + ATP + UDP-N-acetylmuramoyl-L-alanyl-D-gamma-glutamyl-meso-2,6-diaminopimelate → ADP + proton + hydrogenphosphate + UDP-N-acetylmuramoyl-L-alanyl-D-glutamyl-meso-2,6-diaminopimeloyl-D-alanyl-D-alanine | cytoplasm | 6.3.2.15 | - | -
UDCPDPS: Undecaprenyl diphosphate synthase | Farnesyl diphosphate + 8 Isopentenyl diphosphate → 8 Diphosphate + Undecaprenyl diphosphate | cytoplasm | 2.5.1.31 | CKV74_RS04715 | -
URFGTT | 2-Octaprenyl-6-methoxy-1,4-benzoquinone + S-Adenosyl-L-methionine → 2-Octaprenyl-3-methyl-6-methoxy-1,4-benzoquinone + S-Adenosyl-L-homocysteine + proton | cytoplasm | 2.1.1.- | CKV74_RS04130 | -

Genes: CKV74_RS07215, CKV74_RS00960, CKV74_RS00965, CKV74_RS10040, CKV74_RS04205, CKV74_RS01090, CKV74_RS05925, CKV74_RS07185, CKV74_RS03475, CKV74_RS08610, CKV74_RS04365, CKV74_RS04905, CKV74_RS05915, CKV74_RS05940, CKV74_RS05930, CKV74_RS05945, CKV74_RS01120, CKV74_RS04715, CKV74_RS04130